Organism: Clostridium porci. Proteins placed by automatic annotation (unreviewed entries).

Sub-pathway: L-isoleucine from 2-oxobutanoate
Step 1 of 4: acetolactate synthase (EC 2.2.1.6). Genes: ilvN (FYJ39_16880, A0A7X2NNU2), ilvB (FYJ39_06780, A0A7X2TBW9)
  2 pyruvate + H(+) = (2S)-2-acetolactate + CO2 [RHEA:25249]
Step 2 of 4: ketol-acid reductoisomerase (NADP(+)) (EC 1.1.1.86); ketol-acid reductoisomerase [NAD(P)(+)] (EC 1.1.1.383). Genes: ilvC (FYJ39_16875, A0A7X2NNH9)
  (2R)-2,3-dihydroxy-3-methylbutanoate + NADP(+) = (2S)-2-acetolactate + NADPH + H(+) [RHEA:22068]
  (2R,3R)-2,3-dihydroxy-3-methylpentanoate + NADP(+) = (S)-2-ethyl-2-hydroxy-3-oxobutanoate + NADPH + H(+) [RHEA:13493]
Step 3 of 4: dihydroxy-acid dehydratase (EC 4.2.1.9). Genes: ilvD (FYJ39_15560, A0A7X2NN50)
  (2R)-2,3-dihydroxy-3-methylbutanoate = 3-methyl-2-oxobutanoate + H2O [RHEA:24809]
Step 3 of 4: dihydroxy-acid dehydratase (EC 4.2.1.9). Genes: ilvD (FYJ39_06775, A0A7X2NKB1)
  (2R)-2,3-dihydroxy-3-methylbutanoate = 3-methyl-2-oxobutanoate + H2O [RHEA:24809]
  (2R,3R)-2,3-dihydroxy-3-methylpentanoate = (S)-3-methyl-2-oxopentanoate + H2O [RHEA:27694]
Step 4 of 4: branched-chain-amino-acid transaminase (EC 2.6.1.42). Genes: FYJ39_09900 (A0A7X2TCU1)
  L-leucine + 2-oxoglutarate = 4-methyl-2-oxopentanoate + L-glutamate [RHEA:18321]
  L-valine + 2-oxoglutarate = 3-methyl-2-oxobutanoate + L-glutamate [RHEA:24813]
  L-isoleucine + 2-oxoglutarate = (S)-3-methyl-2-oxopentanoate + L-glutamate [RHEA:24801]

Pathway: L-isoleucine biosynthesis (amino-acid biosynthesis) in Clostridium porci.
